# Cysteine and methionine metabolism - Thomasclavelia ramosa
KEGG pathway erm00270
Organism: Thomasclavelia ramosa (Prokaryotes > Bacteria > other Bacillota > Thomasclavelia)
Derived from the reference map by orthology, which does not show that the pathway is active here.
Class: Metabolism > Amino acid metabolism

Cysteine and methionine are sulfur-containing amino acids. Cysteine is synthesized from serine through different pathways in different organism groups. In bacteria and plants, cysteine is converted from serine (via acetylserine) by transfer of hydrogen sulfide. In animals, methionine-derived homocysteine is used as sulfur source and its condensation product with serine (cystathionine) is converted to cysteine. Cysteine is metabolized to pyruvate in multiple routes. Methionine is an essential amino acid, which animals cannot synthesize. In bacteria and plants, methionine is synthesized from aspartate. S-Adenosylmethionine (SAM), synthesized from methionine and ATP, is a methyl group donor in many important transfer reactions including DNA methylation for regulation of gene expression. SAM may also be used to regenerate methionine in the methionine salvage pathway.

[Methionine biosynthesis, aspartate => homoserine => methionine (module M00017, complete in this genome)]
(1) L-Aspartate => 4-Phospho-L-aspartate. ATP + L-Aspartate <=> ADP + 4-Phospho-L-aspartate (R00480, EC 2.7.2.4). Catalysed by aspartate kinase: EYR00_11085, EYR00_12975, EYR00_15155, EYR00_07885.
(2) 4-Phospho-L-aspartate => L-Aspartate 4-semialdehyde. L-Aspartate 4-semialdehyde + Orthophosphate + NADP+ <=> 4-Phospho-L-aspartate + NADPH + H+ (R02291, EC 1.2.1.11). Catalysed by aspartate-semialdehyde dehydrogenase: EYR00_12980.
(3) L-Aspartate 4-semialdehyde <=> L-Homoserine. L-Homoserine + NAD+ <=> L-Aspartate 4-semialdehyde + NADH + H+ (R01773, EC 1.1.1.3). Catalysed by homoserine dehydrogenase: EYR00_12970. Alternatively: L-Homoserine + NADP+ <=> L-Aspartate 4-semialdehyde + NADPH + H+ (R01775, EC 1.1.1.3). Catalysed by homoserine dehydrogenase: EYR00_12970.
(4) L-Homoserine <=> O-Succinyl-L-homoserine. Succinyl-CoA + L-Homoserine <=> CoA + O-Succinyl-L-homoserine (R01777, EC 2.3.1.46). Catalysed by homoserine O-succinyltransferase/O-acetyltransferase: metA (EYR00_05385).
(5) O-Succinyl-L-homoserine => L-Cystathionine. O-Succinyl-L-homoserine + L-Cysteine <=> L-Cystathionine + Succinate (R03260, EC 2.5.1.48). Catalysed by cystathionine gamma-synthase: EYR00_02530.
(6) From the product of step 3: L-Homoserine => O-Phospho-L-homoserine. ATP + L-Homoserine <=> ADP + O-Phospho-L-homoserine (R01771, EC 2.7.1.39). Catalysed by homoserine kinase: EYR00_12960.
(7) O-Phospho-L-homoserine => L-Cystathionine. Reaction R13363. No gene is listed for this step.
(8) L-Cystathionine => L-Homocysteine. L-Cystathionine + H2O <=> L-Homocysteine + Ammonia + Pyruvate (R01286, EC 4.4.1.13). Catalysed by cysteine-S-conjugate beta-lyase: EYR00_01700, EYR00_02535, EYR00_02755, EYR00_08775.
(9) L-Homocysteine => L-Methionine. 5-Methyltetrahydrofolate + L-Homocysteine <=> Tetrahydrofolate + L-Methionine (R00946, EC 2.1.1.13). Catalysed by 5-methyltetrahydrofolate--homocysteine methyltransferase: EYR00_09650. Alternatively: 5-Methyltetrahydropteroyltri-L-glutamate + L-Homocysteine <=> Tetrahydropteroyltri-L-glutamate + L-Methionine (R04405, EC 2.1.1.14). Catalysed by 5-methyltetrahydropteroyltriglutamate--homocysteine methyltransferase: metE (EYR00_10220).

[Cysteine biosynthesis, serine => cysteine (module M00021, complete in this genome)]
(1) L-Serine <=> O-Acetyl-L-serine. L-Serine + Acetyl-CoA <=> O-Acetyl-L-serine + CoA (R00586, EC 2.3.1.30). Catalysed by serine O-acetyltransferase: cysE (EYR00_04095).
(2) O-Acetyl-L-serine + Hydrogen sulfide => L-Cysteine. O-Acetyl-L-serine + Hydrogen sulfide <=> L-Cysteine + Acetate (R00897, EC 2.5.1.47). Catalysed by cysteine synthase: cysK (EYR00_05460), cysK (EYR00_05465).

[Cysteine biosynthesis, methionine => cysteine (module M00609, partly present)]
(1) L-Methionine => S-Adenosyl-L-methionine. Orthophosphate + Diphosphate + S-Adenosyl-L-methionine <=> ATP + L-Methionine + H2O (R00177, EC 2.5.1.6). Catalysed by S-adenosylmethionine synthetase: EYR00_06580.
(2) S-Adenosyl-L-methionine => S-Adenosyl-L-homocysteine. Reaction R10404. No gene is listed for this step.
(3) S-Adenosyl-L-homocysteine => S-Ribosyl-L-homocysteine. S-Adenosyl-L-homocysteine + H2O <=> S-Ribosyl-L-homocysteine + Adenine (R00194, EC 3.2.2.9). Catalysed by adenosylhomocysteine nucleosidase: EYR00_07760.
(4) S-Ribosyl-L-homocysteine => L-Homocysteine. S-Ribosyl-L-homocysteine <=> (S)-4,5-Dihydroxypentane-2,3-dione + L-Homocysteine (R01291, EC 4.4.1.21). Catalysed by S-ribosylhomocysteine lyase: EYR00_10785.
(5) L-Homocysteine => L-Cystathionine. Reaction R10305. No gene is listed for this step.
(6) L-Cystathionine <=> L-Cysteine. Reaction R01001. No gene is listed for this step.

[Further reactions]
  S-Adenosyl-L-methionine => S-Adenosylmethioninamine. S-Adenosyl-L-methionine + H+ <=> S-Adenosylmethioninamine + CO2 (R00178, EC 4.1.1.50). Catalysed by S-adenosylmethionine decarboxylase: EYR00_00640.
  S-Adenosylmethioninamine => 5'-Methylthioadenosine. S-Adenosylmethioninamine + Putrescine <=> 5'-Methylthioadenosine + Spermidine (R01920, EC 2.5.1.16). Catalysed by spermidine synthase: EYR00_00650.
  5'-Methylthioadenosine => 5-Methylthio-D-ribose. 5'-Methylthioadenosine + H2O <=> Adenine + 5-Methylthio-D-ribose (R01401, EC 3.2.2.9). Catalysed by adenosylhomocysteine nucleosidase: EYR00_07760.
  5'-Methylthioadenosine => S-Methyl-5-thio-D-ribose 1-phosphate. 5'-Methylthioadenosine + Orthophosphate <=> Adenine + S-Methyl-5-thio-D-ribose 1-phosphate (R01402, EC 2.4.2.28). Catalysed by purine-nucleoside/S-methyl-5'-thioadenosine phosphorylase / adenosine deaminase: pgeF (EYR00_03830).
  Methanethiol => L-Methionine. O-Acetyl-L-homoserine + Methanethiol <=> L-Methionine + Acetate (R00651, EC 2.5.1.49). Catalysed by O-acetylhomoserine (thiol)-lyase: EYR00_14925, EYR00_05500.
  L-Homoserine => O-Acetyl-L-homoserine. Acetyl-CoA + L-Homoserine <=> CoA + O-Acetyl-L-homoserine (R01776, EC 2.3.1.31). Catalysed by homoserine O-succinyltransferase/O-acetyltransferase: metA.
  O-Acetyl-L-homoserine => L-Homocysteine. O-Acetyl-L-homoserine + Hydrogen sulfide <=> L-Homocysteine + Acetate (R01287, EC 2.5.1.49). Catalysed by O-acetylhomoserine (thiol)-lyase: EYR00_14925, EYR00_05500.
  O-Acetyl-L-homoserine => L-Homocysteine. O-Acetyl-L-homoserine + Thiosulfate + Thioredoxin + H+ <=> L-Homocysteine + Sulfite + Thioredoxin disulfide + Acetate (R02026). Catalysed by cystathionine gamma-synthase: EYR00_02530; O-acetylhomoserine (thiol)-lyase: EYR00_14925, EYR00_05500.
  O-Acetyl-L-homoserine => L-Cystathionine. O-Acetyl-L-homoserine + L-Cysteine <=> L-Cystathionine + Acetate (R03217, EC 2.5.1.48). Catalysed by cystathionine gamma-synthase: EYR00_02530.
  O-Succinyl-L-homoserine => 2-Oxobutanoate. O-Succinyl-L-homoserine + H2O <=> 2-Oxobutanoate + Succinate + Ammonia (R00999, EC 2.5.1.48). Catalysed by cystathionine gamma-synthase: EYR00_02530.
  2-Oxobutanoate <=> (S)-2-Aminobutanoate. (S)-2-Aminobutanoate + 2-Oxoglutarate <=> 2-Oxobutanoate + L-Glutamate (R10991, EC 2.6.1.42). Catalysed by branched-chain amino acid aminotransferase: EYR00_07985.
  O-Succinyl-L-homoserine => L-Homocysteine. O-Succinyl-L-homoserine + Hydrogen sulfide <=> L-Homocysteine + Succinate (R01288, EC 2.5.1.48). Catalysed by cystathionine gamma-synthase: EYR00_02530.
  L-Cysteine <=> Pyruvate. L-Cysteine + H2O <=> Hydrogen sulfide + Pyruvate + Ammonia (R00782, EC 4.4.1.13). Catalysed by cysteine-S-conjugate beta-lyase: EYR00_01700, EYR00_02535, EYR00_02755, EYR00_08775.
  Mercaptopyruvate => 3-Mercaptolactate. 3-Mercaptolactate + NAD+ <=> Mercaptopyruvate + NADH + H+ (R03104, EC 1.1.1.27). Catalysed by L-lactate dehydrogenase: EYR00_00680.
  D-Cysteine => Pyruvate. D-Cysteine + H2O <=> Hydrogen sulfide + Ammonia + Pyruvate (R01874, EC 4.4.1.15). Catalysed by D-cysteine desulfhydrase: EYR00_00250.
  L-Cystine => Thiocysteine. L-Cystine + H2O <=> Pyruvate + Ammonia + Thiocysteine (R02408, EC 4.4.1.13). Catalysed by cysteine-S-conjugate beta-lyase: EYR00_01700, EYR00_02535, EYR00_02755, EYR00_08775.
  L-Serine => Dehydroalanine. L-Serine <=> Dehydroalanine + H2O (R00590, EC 4.3.1.17). Catalysed by L-serine dehydratase: EYR00_09400.
  O-Phospho-L-serine <=> 3-Phosphonooxypyruvate. O-Phospho-L-serine + 2-Oxoglutarate <=> 3-Phosphonooxypyruvate + L-Glutamate (R04173, EC 2.6.1.52). Catalysed by phosphoserine aminotransferase: serC (EYR00_03505).
  3-Phosphonooxypyruvate <=> 3-Phospho-D-glycerate. 3-Phospho-D-glycerate + NAD+ <=> 3-Phosphonooxypyruvate + NADH + H+ (R01513, EC 1.1.1.95). Catalysed by D-3-phosphoglycerate dehydrogenase / 2-oxoglutarate reductase: EYR00_03510.
  O-Phospho-L-serine => L-Cysteine. O-Phospho-L-serine + Hydrogen sulfide <=> L-Cysteine + Orthophosphate (R07274, EC 2.5.1.47). Catalysed by cysteine synthase: cysK.
  L-Methionine S-oxide => L-Methionine. L-Methionine + Thioredoxin disulfide + H2O <=> L-Methionine S-oxide + Thioredoxin (R02025, EC 1.8.4.14). Catalysed by L-methionine (R)-S-oxide reductase: EYR00_08010.

[Compounds on the reference map, across all species]
S-Adenosyl-L-methionine; S-Adenosyl-L-homocysteine; Pyruvate; L-Alanine; L-Aspartate; Glutathione; Sulfate; L-Serine; L-Methionine; Sulfite; L-Cysteine; 2-Oxobutanoate; L-Homocysteine; 5'-Methylthioadenosine; 3-Phospho-D-glycerate; L-Homoserine; Hydrogen sulfide; Methanethiol; L-Aspartate 4-semialdehyde; L-Cystine; L-Cysteate; 3-Sulfino-L-alanine; D-Cysteine; Mercaptopyruvate; O-Acetyl-L-serine; O-Phospho-L-serine; O-Acetyl-L-homoserine; O-Succinyl-L-homoserine; S-Adenosylmethioninamine; 4-Methylthio-2-oxobutanoic acid; 1-Aminocyclopropane-1-carboxylate; L-Homocystine; Thiocysteine; Dehydroalanine; L-Cystathionine; (S)-2-Aminobutanoate; L-Methionine S-oxide; 4-Phospho-L-aspartate; 5-Methylthio-D-ribose; N-Formylmethionine; 3-Phosphonooxypyruvate; S-Inosyl-L-homocysteine; S-Ribosyl-L-homocysteine; S-Methyl-5-thio-D-ribose 1-phosphate; S-Methyl-5-thio-D-ribulose 1-phosphate; Nicotianamine; Aminoacyl-L-methionine; S-Glutathionyl-L-cysteine; 3-Sulfinylpyruvate; 3-Sulfopyruvate; 3-Mercaptolactate; S-Sulfo-L-cysteine; Ethylene; 3-(Methylthio)propanoate; Sulfur dioxide; 1-Deoxy-D-xylulose 5-phosphate; HSO3-; (S)-3-Sulfolactate; (2R)-3-Sulfolactate; 1,2-Dihydroxy-5-(methylthio)pent-1-en-3-one; 2,3-Diketo-5-methylthiopentyl-1-phosphate; 2-Hydroxy-3-keto-5-methylthiopentenyl-1-phosphate; N-Acyl-L-homoserine lactone; 5'-S-Methyl-5'-thioinosine; gamma-L-Glutamyl-L-2-aminobutyrate; Ophthalmate; S-Methyl-1-thio-D-xylulose 5-phosphate

[Modules complete in this genome]
  Cysteine biosynthesis, serine => cysteine (M00021)
  Methionine biosynthesis, aspartate => homoserine => methionine (M00017)

[Related pathways]
  Glycolysis / Gluconeogenesis; Alanine, aspartate and glutamate metabolism; Glycine, serine and threonine metabolism; Valine, leucine and isoleucine biosynthesis; Taurine and hypotaurine metabolism; Glutathione metabolism; Pyruvate metabolism; Propanoate metabolism; Pantothenate and CoA biosynthesis; Terpenoid backbone biosynthesis; Sulfur metabolism
